A KEGG organism pathway
Organism: Tenacibaculum pacificus (Prokaryotes > Bacteria > Bacteroidota > Tenacibaculum)
The steps and any description are KEGG's general ones. This genome's genes are matched to them by orthology.

## Genes
- PG913_04330: peptidylprolyl isomerase [K03767; EC 5.2.1.8]

Name of this pathway: Viral life cycle - HIV-1 - Tenacibaculum pacificus
KEGG pathway tpac03250
Class: Genetic Information Processing > Information processing in viruses
